One subsystem of EMBL GEMs Acidovorax valerianellae DSM 16619, a genome-scale metabolic model of Acidovorax valerianellae DSM 16619: 185 reactions and 25 genes (part 2 of 2).
The model file names no subsystems; reactions are grouped by the subsystem or pathway that their identifiers have in BiGG, VMH, KEGG or MetaCyc, so a group may be only a fragment of its pathway.

- 2-Acyl-sn-glycero-3-phosphoethanolamine (n-C16:0) + H2O => Sn-Glycero-3-phosphoethanolamine + H+ + Hexadecanoate (n-C16:0) in the cytosol. Lysophospholipase L2 (2-acylglycerophosphoethanolamine, n-C16:0) (EC 3.1.1.5), encoded by WP_092742437.1.
- Sn-Glycero-3-phosphoethanolamine + H2O => Ethanolamine + Glycerol 3-phosphate + H+ in the cytosol. Glycerophosphodiester phosphodiesterase (Glycerophosphoethanolamine) (EC 3.1.4.46), encoded by WP_092741279.1 or WP_092742695.1 or WP_092744402.1.
- 2-Acyl-sn-glycero-3-phosphoethanolamine (n-C18:0) + H2O => Sn-Glycero-3-phosphoethanolamine + H+ + Octadecanoate (n-C18:0) in the cytosol. Lysophospholipase L2 (2-acylglycerophosphoethanolamine, n-C18:0) (EC 3.1.1.5), encoded by WP_092742437.1.
- H2O + Phosphatidylglycerophosphate (didodecanoyl, n-C12:0) => Phosphatidylglycerol (didodecanoyl, n-C12:0) + Phosphate in the periplasm. Phosphatidylglycerol phosphate phosphatase (periplasm, n-C14:0) (EC 3.1.3.27), encoded by WP_092745190.1.
- 2 Phosphatidylglycerol (didodecanoyl, n-C12:0) <=> Cardiolipin (tetradodecanoyl, n-C12:0) + Glycerol in the periplasm. Cardiolipin synthase (periplasmic, n-C12:0), encoded by WP_092740106.1 or WP_092741632.1 or WP_092744440.1 or WP_092745536.1.
- Cardiolipin (tetradodecanoyl, n-C12:0) + H2O => H+ + 1,2-didodecanoyl-sn-glycerol 3-phosphate + Phosphatidylglycerol (didodecanoyl, n-C12:0) in the periplasm. Cardiolipin hydrolase (periplasm, n-C12:0), no gene assigned.
- H2O + 1,2-didodecanoyl-sn-glycerol 3-phosphate => 2-dodecanoyl-sn-glycerol 3-phosphate + Dodecanoate (n-C12:0) in the periplasm. Phospholipase A1 (phosphatidate, n-C12:0) (periplasm) (EC 3.1.1.32), encoded by WP_092745635.1.
- H2O + 1,2-didodecanoyl-sn-glycerol 3-phosphate => 1-dodecanoyl-sn-glycerol 3-phosphate + Dodecanoate (n-C12:0) + H+ in the periplasm. Phospholipase A2 (phosphatidate, n-C12:0) (periplasm) (EC 3.1.1.4), encoded by WP_092745635.1.
- 1-dodecanoyl-sn-glycerol 3-phosphate + H2O => Dodecanoate (n-C12:0) + Glycerol 3-phosphate + H+ in the periplasm. Lysophospholipase L1 (2-acylglycerophosphotidate, n-C12:0) (periplasm) (EC 3.1.1.5), encoded by WP_092743670.1.
- H2O + Phosphatidylglycerol (didodecanoyl, n-C12:0) => 2-Acyl-sn-glycero-3-phosphoglycerol (n-C12:0) + Dodecanoate (n-C12:0) + H+ in the periplasm. Phospholipase A1 (phosphatidylglycerol, n-C12:0) (periplasm), encoded by WP_092745635.1.
- H2O + Phosphatidylglycerol (didodecanoyl, n-C12:0) => 1-Acyl-sn-glycero-3-phosphoglycerol (n-C12:0) + Dodecanoate (n-C12:0) + H+ in the periplasm. Phospholipase A2 (phosphatidylglycerol, n-C12:0) (periplasm), encoded by WP_092745635.1.
- 1-Acyl-sn-glycero-3-phosphoglycerol (n-C12:0) + H2O => Dodecanoate (n-C12:0) + Glycerophosphoglycerol + H+ in the periplasm. Lysophospholipase L1 (2-acylglycerophosphoglycerol, n-C12:0) (periplasm), encoded by WP_092743670.1.
- Glycerophosphoglycerol + H2O => Glycerol + Glycerol 3-phosphate + H+ in the periplasm. Glycerophosphodiester phosphodiesterase (Glycerophosphoglycerol) (EC 3.1.4.46), encoded by WP_092742695.1.
- 2 Phosphatidylglycerol (ditetradecanoyl, n-C14:0) <=> Cardiolipin (tetratetradecanoyl, n-C14:0) + Glycerol in the periplasm. Cardiolipin synthase (periplasmic, n-C14:0), encoded by WP_092740106.1 or WP_092741632.1 or WP_092744440.1 or WP_092745536.1.
- Cardiolipin (tetratetradecanoyl, n-C14:0) + H2O => H+ + 1,2-ditetradecanoyl-sn-glycerol 3-phosphate + Phosphatidylglycerol (ditetradecanoyl, n-C14:0) in the periplasm. Cardiolipin hydrolase (periplasm, n-C14:0), no gene assigned.
- H2O + 1,2-ditetradecanoyl-sn-glycerol 3-phosphate => 2-tetradecanoyl-sn-glycerol 3-phosphate + Tetradecanoate (n-C14:0) in the periplasm. Phospholipase A1 (phosphatidate, n-C14:0) (periplasm) (EC 3.1.1.32), encoded by WP_092745635.1.
- H2O + 1,2-ditetradecanoyl-sn-glycerol 3-phosphate => 1-tetradecanoyl-sn-glycerol 3-phosphate + H+ + Tetradecanoate (n-C14:0) in the periplasm. Phospholipase A2 (phosphatidate, n-C14:0) (periplasm) (EC 3.1.1.4), encoded by WP_092745635.1.
- 1-tetradecanoyl-sn-glycerol 3-phosphate + H2O => Glycerol 3-phosphate + H+ + Tetradecanoate (n-C14:0) in the periplasm. Lysophospholipase L1 (2-acylglycerophosphotidate, n-C14:0) (periplasm) (EC 3.1.1.5), encoded by WP_092743670.1.
- H2O + Phosphatidylglycerol (ditetradecanoyl, n-C14:0) => 2-Acyl-sn-glycero-3-phosphoglycerol (n-C14:0) + H+ + Tetradecanoate (n-C14:0) in the periplasm. Phospholipase A1 (phosphatidylglycerol, n-C14:0) (periplasm), encoded by WP_092745635.1.
- H2O + Phosphatidylglycerol (ditetradecanoyl, n-C14:0) => 1-Acyl-sn-glycero-3-phosphoglycerol (n-C14:0) + H+ + Tetradecanoate (n-C14:0) in the periplasm. Phospholipase A2 (phosphatidylglycerol, n-C14:0) (periplasm), encoded by WP_092745635.1.
- 1-Acyl-sn-glycero-3-phosphoglycerol (n-C14:0) + H2O => Glycerophosphoglycerol + H+ + Tetradecanoate (n-C14:0) in the periplasm. Lysophospholipase L1 (2-acylglycerophosphoglycerol, n-C14:0) (periplasm), encoded by WP_092743670.1.
- 2 Phosphatidylglycerol (ditetradec-7-enoyl, n-C14:1) <=> Cardiolipin (tetratetradec-7-enoyl, n-C14:1) + Glycerol in the periplasm. Cardiolipin synthase (periplasmic, n-C14:1), encoded by WP_092740106.1 or WP_092741632.1 or WP_092744440.1 or WP_092745536.1.
- Cardiolipin (tetratetradec-7-enoyl, n-C14:1) + H2O => H+ + 1,2-ditetradec-7-enoyl-sn-glycerol 3-phosphate + Phosphatidylglycerol (ditetradec-7-enoyl, n-C14:1) in the periplasm. Cardiolipin hydrolase (periplasm, n-C14:1), no gene assigned.
- H2O + 1,2-ditetradec-7-enoyl-sn-glycerol 3-phosphate => 2-tetradec-7-enoyl-sn-glycerol 3-phosphate + Tetradecenoate (n-C14:1) in the periplasm. Phospholipase A1 (phosphatidate, n-C14:1) (periplasm) (EC 3.1.1.32), encoded by WP_092745635.1.
- H2O + 1,2-ditetradec-7-enoyl-sn-glycerol 3-phosphate => 1-tetradec-7-enoyl-sn-glycerol 3-phosphate + H+ + Tetradecenoate (n-C14:1) in the periplasm. Phospholipase A2 (phosphatidate, n-C14:1) (periplasm) (EC 3.1.1.4), encoded by WP_092745635.1.
- 1-tetradec-7-enoyl-sn-glycerol 3-phosphate + H2O => Glycerol 3-phosphate + H+ + Tetradecenoate (n-C14:1) in the periplasm. Lysophospholipase L1 (2-acylglycerophosphotidate, n-C14:1) (periplasm) (EC 3.1.1.5), encoded by WP_092743670.1.
- H2O + Phosphatidylglycerol (ditetradec-7-enoyl, n-C14:1) => 2-Acyl-sn-glycero-3-phosphoglycerol (n-C14:1) + H+ + Tetradecenoate (n-C14:1) in the periplasm. Phospholipase A1 (phosphatidylglycerol, n-C14:1) (periplasm), encoded by WP_092745635.1.
- H2O + Phosphatidylglycerol (ditetradec-7-enoyl, n-C14:1) => 1-Acyl-sn-glycero-3-phosphoglycerol (n-C14:1) + H+ + Tetradecenoate (n-C14:1) in the periplasm. Phospholipase A2 (phosphatidylglycerol, n-C14:1) (periplasm), encoded by WP_092745635.1.
- 1-Acyl-sn-glycero-3-phosphoglycerol (n-C14:1) + H2O => Glycerophosphoglycerol + H+ + Tetradecenoate (n-C14:1) in the periplasm. Lysophospholipase L1 (2-acylglycerophosphoglycerol, n-C14:1) (periplasm), encoded by WP_092743670.1.
- 2 Phosphatidylglycerol (dihexadecanoyl, n-C16:0) <=> Cardiolipin (tetrahexadecanoyl, n-C16:0) + Glycerol in the periplasm. Cardiolipin synthase (periplasmic, n-C16:0), encoded by WP_092740106.1 or WP_092741632.1 or WP_092744440.1 or WP_092745536.1.
- Cardiolipin (tetrahexadecanoyl, n-C16:0) + H2O => H+ + 1,2-dihexadecanoyl-sn-glycerol 3-phosphate + Phosphatidylglycerol (dihexadecanoyl, n-C16:0) in the periplasm. Cardiolipin hydrolase (periplasm, n-C16:0), no gene assigned.
- H2O + 1,2-dihexadecanoyl-sn-glycerol 3-phosphate => 2-hexadecanoyl-sn-glycerol 3-phosphate + Hexadecanoate (n-C16:0) in the periplasm. Phospholipase A1 (phosphatidate, n-C16:0) (periplasm) (EC 3.1.1.32), encoded by WP_092745635.1.
- H2O + 1,2-dihexadecanoyl-sn-glycerol 3-phosphate => 1-hexadecanoyl-sn-glycerol 3-phosphate + H+ + Hexadecanoate (n-C16:0) in the periplasm. Phospholipase A2 (phosphatidate, n-C16:0) (periplasm) (EC 3.1.1.4), encoded by WP_092745635.1.
- 1-hexadecanoyl-sn-glycerol 3-phosphate + H2O => Glycerol 3-phosphate + H+ + Hexadecanoate (n-C16:0) in the periplasm. Lysophospholipase L1 (2-acylglycerophosphotidate, n-C16:0) (periplasm) (EC 3.1.1.5), encoded by WP_092743670.1.
- H2O + Phosphatidylglycerol (dihexadecanoyl, n-C16:0) => 2-Acyl-sn-glycero-3-phosphoglycerol (n-C16:0) + H+ + Hexadecanoate (n-C16:0) in the periplasm. Phospholipase A1 (phosphatidylglycerol, n-C16:0) (periplasm), encoded by WP_092745635.1.
- H2O + Phosphatidylglycerol (dihexadecanoyl, n-C16:0) => 1-Acyl-sn-glycero-3-phosphoglycerol (n-C16:0) + H+ + Hexadecanoate (n-C16:0) in the periplasm. Phospholipase A2 (phosphatidylglycerol, n-C16:0) (periplasm), encoded by WP_092745635.1.
- 1-Acyl-sn-glycero-3-phosphoglycerol (n-C16:0) + H2O => Glycerophosphoglycerol + H+ + Hexadecanoate (n-C16:0) in the periplasm. Lysophospholipase L1 (2-acylglycerophosphoglycerol, n-C16:0) (periplasm), encoded by WP_092743670.1.
- 2 Phosphatidylglycerol (dihexadec-9-enoyl, n-C16:1) <=> Cardiolipin (tetrahexadec-9-enoyl, n-C16:1) + Glycerol in the periplasm. Cardiolipin synthase (periplasmic, n-C16:1), encoded by WP_092740106.1 or WP_092741632.1 or WP_092744440.1 or WP_092745536.1.
- Cardiolipin (tetrahexadec-9-enoyl, n-C16:1) + H2O => H+ + 1,2-dihexadec-9-enoyl-sn-glycerol 3-phosphate + Phosphatidylglycerol (dihexadec-9-enoyl, n-C16:1) in the periplasm. Cardiolipin hydrolase (periplasm, n-C16:1), no gene assigned.
- H2O + 1,2-dihexadec-9-enoyl-sn-glycerol 3-phosphate => 2-hexadec-9-enoyl-sn-glycerol 3-phosphate + Hexadecenoate (n-C16:1) in the periplasm. Phospholipase A1 (phosphatidate, n-C16:1) (periplasm), encoded by WP_092745635.1.
- H2O + 1,2-dihexadec-9-enoyl-sn-glycerol 3-phosphate => 1-hexadec-9-enoyl-sn-glycerol 3-phosphate + H+ + Hexadecenoate (n-C16:1) in the periplasm. Phospholipase A2 (phosphatidate, n-C16:1) (periplasm), encoded by WP_092745635.1.
- 1-hexadec-9-enoyl-sn-glycerol 3-phosphate + H2O => Glycerol 3-phosphate + H+ + Hexadecenoate (n-C16:1) in the periplasm. Lysophospholipase L1 (2-acylglycerophosphotidate, n-C16:1) (periplasm), encoded by WP_092743670.1.
- H2O + Phosphatidylglycerol (dihexadec-9-enoyl, n-C16:1) => 2-Acyl-sn-glycero-3-phosphoglycerol (n-C16:1) + H+ + Hexadecenoate (n-C16:1) in the periplasm. Phospholipase A1 (phosphatidylglycerol, n-C16:1) (periplasm), encoded by WP_092745635.1.
- H2O + Phosphatidylglycerol (dihexadec-9-enoyl, n-C16:1) => 1-Acyl-sn-glycero-3-phosphoglycerol (n-C16:1) + H+ + Hexadecenoate (n-C16:1) in the periplasm. Phospholipase A2 (phosphatidylglycerol, n-C16:1) (periplasm), encoded by WP_092745635.1.
- 1-Acyl-sn-glycero-3-phosphoglycerol (n-C16:1) + H2O => Glycerophosphoglycerol + H+ + Hexadecenoate (n-C16:1) in the periplasm. Lysophospholipase L1 (2-acylglycerophosphoglycerol, n-C16:1) (periplasm), encoded by WP_092743670.1.
- 2 Phosphatidylglycerol (dioctadecanoyl, n-C18:0) <=> Cardiolipin (tetraoctadecanoyl, n-C18:0) + Glycerol in the periplasm. Cardiolipin synthase (periplasmic, n-C18:0), encoded by WP_092740106.1 or WP_092741632.1 or WP_092744440.1 or WP_092745536.1.
- Cardiolipin (tetraoctadecanoyl, n-C18:0) + H2O => H+ + 1,2-dioctadecanoyl-sn-glycerol 3-phosphate + Phosphatidylglycerol (dioctadecanoyl, n-C18:0) in the periplasm. Cardiolipin hydrolase (periplasm, n-C18:0), no gene assigned.
- H2O + 1,2-dioctadecanoyl-sn-glycerol 3-phosphate => 2-octadecanoyl-sn-glycerol 3-phosphate + Octadecanoate (n-C18:0) in the periplasm. Phospholipase A1 (phosphatidate, n-C18:0) (periplasm) (EC 3.1.1.32), encoded by WP_092745635.1.
- H2O + 1,2-dioctadecanoyl-sn-glycerol 3-phosphate => 1-octadecanoyl-sn-glycerol 3-phosphate + H+ + Octadecanoate (n-C18:0) in the periplasm. Phospholipase A2 (phosphatidate, n-C18:0) (periplasm) (EC 3.1.1.4), encoded by WP_092745635.1.
- 1-octadecanoyl-sn-glycerol 3-phosphate + H2O => Glycerol 3-phosphate + H+ + Octadecanoate (n-C18:0) in the periplasm. Lysophospholipase L1 (2-acylglycerophosphotidate, n-C18:0) (periplasm) (EC 3.1.1.5), encoded by WP_092743670.1.
- H2O + Phosphatidylglycerol (dioctadecanoyl, n-C18:0) => 2-Acyl-sn-glycero-3-phosphoglycerol (n-C18:0) + H+ + Octadecanoate (n-C18:0) in the periplasm. Phospholipase A1 (phosphatidylglycerol, n-C18:0) (periplasm), encoded by WP_092745635.1.
- H2O + Phosphatidylglycerol (dioctadecanoyl, n-C18:0) => 1-Acyl-sn-glycero-3-phosphoglycerol (n-C18:0) + H+ + Octadecanoate (n-C18:0) in the periplasm. Phospholipase A2 (phosphatidylglycerol, n-C18:0) (periplasm), encoded by WP_092745635.1.
- 1-Acyl-sn-glycero-3-phosphoglycerol (n-C18:0) + H2O => Glycerophosphoglycerol + H+ + Octadecanoate (n-C18:0) in the periplasm. Lysophospholipase L1 (2-acylglycerophosphoglycerol, n-C18:0) (periplasm), encoded by WP_092743670.1.
- 2 Phosphatidylglycerol (dioctadec-11-enoyl, n-C18:1) <=> Cardiolipin (tetraoctadec-11-enoyl, n-C18:1) + Glycerol in the periplasm. Cardiolipin synthase (periplasmic, n-C18:1), encoded by WP_092740106.1 or WP_092741632.1 or WP_092744440.1 or WP_092745536.1.
- Cardiolipin (tetraoctadec-11-enoyl, n-C18:1) + H2O => H+ + 1,2-dioctadec-11-enoyl-sn-glycerol 3-phosphate + Phosphatidylglycerol (dioctadec-11-enoyl, n-C18:1) in the periplasm. Cardiolipin hydrolase (periplasm, n-C18:1), no gene assigned.
- H2O + 1,2-dioctadec-11-enoyl-sn-glycerol 3-phosphate => 2-octadec-11-enoyl-sn-glycerol 3-phosphate + Octadecenoate (n-C18:1) in the periplasm. Phospholipase A1 (phosphatidate, n-C18:1) (periplasm), encoded by WP_092745635.1.
- H2O + 1,2-dioctadec-11-enoyl-sn-glycerol 3-phosphate => 1-octadec-11-enoyl-sn-glycerol 3-phosphate + H+ + Octadecenoate (n-C18:1) in the periplasm. Phospholipase A2 (phosphatidate, n-C18:1) (periplasm), encoded by WP_092745635.1.
- 1-octadec-11-enoyl-sn-glycerol 3-phosphate + H2O => Glycerol 3-phosphate + H+ + Octadecenoate (n-C18:1) in the periplasm. Lysophospholipase L1 (2-acylglycerophosphotidate, n-C18:1) (periplasm), encoded by WP_092743670.1.
- H2O + Phosphatidylglycerol (dioctadec-11-enoyl, n-C18:1) => 2-Acyl-sn-glycero-3-phosphoglycerol (n-C18:1) + H+ + Octadecenoate (n-C18:1) in the periplasm. Phospholipase A1 (phosphatidylglycerol, n-C18:1) (periplasm), encoded by WP_092745635.1.
- H2O + Phosphatidylglycerol (dioctadec-11-enoyl, n-C18:1) => 1-Acyl-sn-glycero-3-phosphoglycerol (n-C18:1) + H+ + Octadecenoate (n-C18:1) in the periplasm. Phospholipase A2 (phosphatidylglycerol, n-C18:1) (periplasm), encoded by WP_092745635.1.
- 1-Acyl-sn-glycero-3-phosphoglycerol (n-C18:1) + H2O => Glycerophosphoglycerol + H+ + Octadecenoate (n-C18:1) in the periplasm. Lysophospholipase L1 (2-acylglycerophosphoglycerol, n-C18:1) (periplasm), encoded by WP_092743670.1.
- H2O + Phosphatidylglycerophosphate (ditetradecanoyl, n-C14:0) => Phosphatidylglycerol (ditetradecanoyl, n-C14:0) + Phosphate in the periplasm. Phosphatidylglycerol phosphate phosphatase (periplasm, n-C14:0), encoded by WP_092745190.1.
- H2O + Phosphatidylglycerophosphate (ditetradec-7-enoyl, n-C14:1) => Phosphatidylglycerol (ditetradec-7-enoyl, n-C14:1) + Phosphate in the periplasm. Phosphatidylglycerol phosphate phosphatase (periplasm, n-C14:1), encoded by WP_092745190.1.
- H2O + Phosphatidylglycerophosphate (dihexadecanoyl, n-C16:0) => Phosphatidylglycerol (dihexadecanoyl, n-C16:0) + Phosphate in the periplasm. Phosphatidylglycerol phosphate phosphatase (periplasm, n-C16:0) (EC 3.1.3.27), encoded by WP_092745190.1.
- H2O + Phosphatidylglycerophosphate (dihexadec-9-enoyl, n-C16:1) => Phosphatidylglycerol (dihexadec-9-enoyl, n-C16:1) + Phosphate in the periplasm. Phosphatidylglycerol phosphate phosphatase (periplasm, n-C16:1) (EC 3.1.3.27), encoded by WP_092745190.1.
- H2O + Phosphatidylglycerophosphate (dioctadecanoyl, n-C18:0) => Phosphatidylglycerol (dioctadecanoyl, n-C18:0) + Phosphate in the periplasm. Phosphatidylglycerol phosphate phosphatase (periplasm, n-C18:0) (EC 3.1.3.27), encoded by WP_092745190.1.
- H2O + Phosphatidylglycerophosphate (dioctadec-11-enoyl, n-C18:1) => Phosphatidylglycerol (dioctadec-11-enoyl, n-C18:1) + Phosphate in the periplasm. Phosphatidylglycerol phosphate phosphatase (periplasm, n-C18:1) (EC 3.1.3.27), encoded by WP_092745190.1.
- H2O + Phosphatidylethanolamine (didodecanoyl, n-C12:0) => 2-Acyl-sn-glycero-3-phosphoethanolamine (n-C12:0) + Dodecanoate (n-C12:0) + H+ in the periplasm. Phospholipase A1 (phosphatidylethanolamine, n-C12:0) (periplasm), encoded by WP_092745635.1.
- H2O + Phosphatidylethanolamine (ditetradecanoyl, n-C14:0) => 2-Acyl-sn-glycero-3-phosphoethanolamine (n-C14:0) + H+ + Tetradecanoate (n-C14:0) in the periplasm. Phospholipase A1 (phosphatidylethanolamine, n-C14:0) (periplasm), encoded by WP_092745635.1.
- H2O + Phosphatidylethanolamine (ditetradec-7-enoyl, n-C14:1) => 2-Acyl-sn-glycero-3-phosphoethanolamine (n-C14:1) + H+ + Tetradecenoate (n-C14:1) in the periplasm. Phospholipase A1 (phosphatidylethanolamine, n-C14:1) (periplasm), encoded by WP_092745635.1.
- H2O + Phosphatidylethanolamine (dihexadecanoyl, n-C16:0) => 2-Acyl-sn-glycero-3-phosphoethanolamine (n-C16:0) + H+ + Hexadecanoate (n-C16:0) in the periplasm. Phospholipase A1 (phosphatidylethanolamine, n-C16:0) (periplasm) (EC 3.1.1.32), encoded by WP_092745635.1.
- H2O + Phosphatidylethanolamine (dihexadec-9enoyl, n-C16:1) => 2-Acyl-sn-glycero-3-phosphoethanolamine (n-C16:1) + H+ + Hexadecenoate (n-C16:1) in the periplasm. Phospholipase A1 (phosphatidylethanolamine, n-C16:1) (periplasm), encoded by WP_092745635.1.
- H2O + Phosphatidylethanolamine (dioctadecanoyl, n-C18:0) => 2-Acyl-sn-glycero-3-phosphoethanolamine (n-C18:0) + H+ + Octadecanoate (n-C18:0) in the periplasm. Phospholipase A1 (phosphatidylethanolamine, n-C18:0) (periplasm) (EC 3.1.1.32), encoded by WP_092745635.1.
- H2O + Phosphatidylethanolamine (dioctadec-11-enoyl, n-C18:1) => 2-Acyl-sn-glycero-3-phosphoethanolamine (n-C18:1) + H+ + Octadecenoate (n-C18:1) in the periplasm. Phospholipase A1 (phosphatidylethanolamine, n-C18:1) (periplasm), encoded by WP_092745635.1.
- H2O + Phosphatidylethanolamine (didodecanoyl, n-C12:0) => 1-Acyl-sn-glycero-3-phosphoethanolamine (n-C12:0) + Dodecanoate (n-C12:0) + H+ in the periplasm. Phospholipase A2 (phosphatidylethanolamine, n-C12:0) (periplasm), encoded by WP_092745635.1.
- 1-Acyl-sn-glycero-3-phosphoethanolamine (n-C12:0) + H2O => Dodecanoate (n-C12:0) + Sn-Glycero-3-phosphoethanolamine + H+ in the periplasm. Lysophospholipase L1 (2-acylglycerophosphoethanolamine, n-C12:0) (periplasm), encoded by WP_092743670.1.
- Sn-Glycero-3-phosphoethanolamine + H2O => Ethanolamine + Glycerol 3-phosphate + H+ in the periplasm. Glycerophosphodiester phosphodiesterase (Glycerophosphoethanolamine) (EC 3.1.4.46), encoded by WP_092742695.1.
- H2O + Phosphatidylethanolamine (ditetradecanoyl, n-C14:0) => 1-Acyl-sn-glycero-3-phosphoethanolamine (n-C14:0) + H+ + Tetradecanoate (n-C14:0) in the periplasm. Phospholipase A2 (phosphatidylethanolamine, n-C14:0) (periplasm), encoded by WP_092745635.1.
- 1-Acyl-sn-glycero-3-phosphoethanolamine (n-C14:0) + H2O => Sn-Glycero-3-phosphoethanolamine + H+ + Tetradecanoate (n-C14:0) in the periplasm. Lysophospholipase L1 (2-acylglycerophosphoethanolamine, n-C14:0) (periplasm), encoded by WP_092743670.1.
- H2O + Phosphatidylethanolamine (ditetradec-7-enoyl, n-C14:1) => 1-Acyl-sn-glycero-3-phosphoethanolamine (n-C14:1) + H+ + Tetradecenoate (n-C14:1) in the periplasm. Phospholipase A2 (phosphatidylethanolamine, n-C14:1) (periplasm), encoded by WP_092745635.1.
- 1-Acyl-sn-glycero-3-phosphoethanolamine (n-C14:1) + H2O => Sn-Glycero-3-phosphoethanolamine + H+ + Tetradecenoate (n-C14:1) in the periplasm. Lysophospholipase L1 (2-acylglycerophosphoethanolamine, n-C14:1) (periplasm), encoded by WP_092743670.1.
- H2O + Phosphatidylethanolamine (dihexadecanoyl, n-C16:0) => 1-Acyl-sn-glycero-3-phosphoethanolamine (n-C16:0) + H+ + Hexadecanoate (n-C16:0) in the periplasm. Phospholipase A2 (phosphatidylethanolamine, n-C16:0) (periplasm), encoded by WP_092745635.1.
- 1-Acyl-sn-glycero-3-phosphoethanolamine (n-C16:0) + H2O => Sn-Glycero-3-phosphoethanolamine + H+ + Hexadecanoate (n-C16:0) in the periplasm. Lysophospholipase L1 (2-acylglycerophosphoethanolamine, n-C16:0) (periplasm), encoded by WP_092743670.1.
- H2O + Phosphatidylethanolamine (dihexadec-9enoyl, n-C16:1) => 1-Acyl-sn-glycero-3-phosphoethanolamine (n-C16:1) + H+ + Hexadecenoate (n-C16:1) in the periplasm. Phospholipase A2 (phosphatidylethanolamine, n-C16:1) (periplasm), encoded by WP_092745635.1.
- 1-Acyl-sn-glycero-3-phosphoethanolamine (n-C16:1) + H2O => Sn-Glycero-3-phosphoethanolamine + H+ + Hexadecenoate (n-C16:1) in the periplasm. Lysophospholipase L1 (2-acylglycerophosphoethanolamine, n-C16:1) (periplasm), encoded by WP_092743670.1.
- H2O + Phosphatidylethanolamine (dioctadecanoyl, n-C18:0) => 1-Acyl-sn-glycero-3-phosphoethanolamine (n-C18:0) + H+ + Octadecanoate (n-C18:0) in the periplasm. Phospholipase A2 (phosphatidylethanolamine, n-C18:0) (periplasm), encoded by WP_092745635.1.
- 1-Acyl-sn-glycero-3-phosphoethanolamine (n-C18:0) + H2O => Sn-Glycero-3-phosphoethanolamine + H+ + Octadecanoate (n-C18:0) in the periplasm. Lysophospholipase L1 (2-acylglycerophosphoethanolamine, n-C18:0) (periplasm), encoded by WP_092743670.1.
- H2O + Phosphatidylethanolamine (dioctadec-11-enoyl, n-C18:1) => 1-Acyl-sn-glycero-3-phosphoethanolamine (n-C18:1) + H+ + Octadecenoate (n-C18:1) in the periplasm. Phospholipase A2 (phosphatidylethanolamine, n-C18:1) (periplasm), encoded by WP_092745635.1.
- 1-Acyl-sn-glycero-3-phosphoethanolamine (n-C18:1) + H2O => Sn-Glycero-3-phosphoethanolamine + H+ + Octadecenoate (n-C18:1) in the periplasm. Lysophospholipase L1 (2-acylglycerophosphoethanolamine, n-C18:1) (periplasm), encoded by WP_092743670.1.

Subsystem: Glycerophospholipid metabolism